Agmatine biosynthesis in Nitrococcus mobilis Nb-231

Class: Amine and polyamine biosynthesis. Proteins placed by automatic annotation (unreviewed entries).

Sub-pathway: agmatine from L-arginine
Step 1 of 1: arginine decarboxylase (EC 4.1.1.19). Genes: speA (NB231_09018, A4BMY1)
  L-arginine + H(+) = agmatine + CO2 [RHEA:17641]
